A KEGG organism pathway
Organism: Tepidiforma flava (Prokaryotes > Bacteria > Chloroflexota > Tepidiforma)
Projected from a reference pathway through KEGG orthologs, so not all of it need apply to this organism.

Genes
  O0235_04135: hypothetical protein [K00640; EC 2.3.1.30]
  O0235_14160: hypothetical protein [K00640; EC 2.3.1.30]
  O0235_11630: MraY family glycosyltransferase [K02851; EC 2.7.8.33, 2.7.8.35]
  O0235_07500: MBOAT family protein [K19294]

Name of this pathway: Exopolysaccharide biosynthesis - Tepidiforma flava
KEGG pathway tfla00543
Class: Metabolism > Glycan biosynthesis and metabolism

Extracellular polysaccharides or exopolysaccharides (EPS) are diverse macromolecules synthesized by microorganisms and secreted into the surrounding environment. Major parts of biofilms for bacterial communities are formed by exopolysaccharides, such as colonic acid, alginate, Psl polysaccharide, poly-N-acetyl-glucosamine and vibrio polysaccharide. Other examples of EPSs include amylovoran and stewartan in plant-pathogenic bacteria, as well as industrially used xanthan.
